# TAPT1
Organism: Homo sapiens
Evidence: text mining, prediction, high-throughput screens or automatic expansion of pathway diagrams; not curated as such by hand
Identifier: Q6NXT6
Protein name: Transmembrane anterior posterior transformation protein 1 homolog

Text-mined or predicted regulation:
Transcription factors without a cited paper, each regulates transcription of TAPT1: CEBPA, CTCF, E2F4, EGR1, ETS1, FOXA1, GATA2, HNF4A, SPI1, STAT1, TAL1, TFAP2C [PAZAR, DoRothEA confidence D]; DUX4 [HOCOMOCO, JASPAR, ReMap, DoRothEA confidence C]; FOXP1 [ARACNe-GTEx, PAZAR, DoRothEA confidence D]; HOXA9, KMT2A [ReMap, DoRothEA confidence D]